Organism: Beta vulgaris
Source: MapMan bin assignment (PLAZA 5.0)

Genes assigned to this bin (4):
EL10Ac3g06345, EL10Ac6g14298, EL10Ac6g14387, EL10Ac7g17219

MapMan bin: Phytohormone action > cytokinin > biosynthesis > adenylate isopentenyltransferase
Identifier: 11.4.1.1
Parent bin: Phytohormone action > cytokinin > biosynthesis
